Carbohydrate-active enzymes of one genome, by CAZy family (locus or protein name [GenBank protein]).
Glycoside Hydrolases (GH) in 1 proteins; GlycosylTransferases (GT) in 2 proteins; Polysaccharide Lyases (PL) in 2 proteins; Auxiliary Activitys (AA) in 1 proteins; Carbohydrate-Binding Modules (CBM) in 3 proteins

GH18 (1): chitinase [AXU41619.1]
GT1 (1): EGT [AXU41625.1]
GT8 (1): P13 [AXU41657.1]
PL23 (2): ODV-E66 [AXU41712.1]; ODV-E66 [AXU41658.1]
AA10 (1): GP37 [AXU41623.1]
CBM14 (3): ChtB2 [AXU41669.1]; ORF140 [AXU41732.1]; VP91 [AXU41680.1]

The entry described above is Spodoptera eridania nucleopolyhedrovirus.